UMP biosynthesis via de novo pathway in Kwoniella heveanensis BCC8398

Class: Pyrimidine metabolism. Proteins placed by automatic annotation (unreviewed entries).

Sub-pathway: (S)-dihydroorotate from bicarbonate
Step 2 of 3: aspartate carbamoyltransferase (EC 2.1.3.2); carbamoyl-phosphate synthase (glutamine-hydrolyzing) (EC 6.3.5.5); carbamoyl-phosphate synthase (ammonia) (EC 6.3.4.16); glutaminase (EC 3.5.1.2). Genes: I316_00052 (A0A1B9H3J2)
  carbamoyl phosphate + L-aspartate = N-carbamoyl-L-aspartate + phosphate + H(+) [RHEA:20013]
  hydrogencarbonate + L-glutamine + 2 ATP + H2O = carbamoyl phosphate + L-glutamate + 2 ADP + phosphate + 2 H(+) [RHEA:18633]
  hydrogencarbonate + NH4(+) + 2 ATP = carbamoyl phosphate + 2 ADP + phosphate + 2 H(+) [RHEA:18029]
  L-glutamine + H2O = L-glutamate + NH4(+) [RHEA:15889]

Sub-pathway: orotate from (S)-dihydroorotate (quinone route)
Step 1 of 1: dihydroorotate dehydrogenase (quinone) (EC 1.3.5.2). Genes: I316_05060 (A0A1B9GQE7)
  (S)-dihydroorotate + a quinone = orotate + a quinol [RHEA:30187]

Sub-pathway: UMP from orotate
Step 2 of 2: orotidine-5'-phosphate decarboxylase (EC 4.1.1.23). Genes: I316_03892 (A0A1B9GTT3)
  orotidine 5'-phosphate + H(+) = UMP + CO2 [RHEA:11596]

Not placed at a step:
Member: dihydroorotate oxidase (fumarate) (EC 1.3.98.1). Genes: I316_06074 (A0A1B9GM80)
  (S)-dihydroorotate + fumarate = orotate + succinate [RHEA:30059]
Other members. Genes: I316_04692 (A0A1B9GRB4), I316_04200 (A0A1B9GTD1)
